# Carbon fixation in photosynthetic organisms - Nostoc flagelliforme
KEGG pathway nfl00710
Organism: Nostoc flagelliforme (Prokaryotes > Bacteria > Cyanobacteriota > Nostoc)
Genes are placed on KEGG's reference pathway by orthology. The organism may not use every step.
Class: Metabolism > Energy metabolism

Reductive pentose phosphate cycle (Calvin cycle) (module M00165, complete in this genome):
(1) CO2 + D-Ribulose 1,5-bisphosphate => 3-Phospho-D-glycerate. D-Ribulose 1,5-bisphosphate + CO2 + H2O <=> 2 3-Phospho-D-glycerate (R00024, EC 4.1.1.39). Catalysed by ribulose-bisphosphate carboxylase large chain: COO91_05985; ribulose-bisphosphate carboxylase small chain: COO91_05983.
(2) 3-Phospho-D-glycerate => 3-Phospho-D-glyceroyl phosphate. ATP + 3-Phospho-D-glycerate <=> ADP + 3-Phospho-D-glyceroyl phosphate (R01512, EC 2.7.2.3). Catalysed by phosphoglycerate kinase: COO91_07090.
(3) 3-Phospho-D-glyceroyl phosphate => D-Glyceraldehyde 3-phosphate. D-Glyceraldehyde 3-phosphate + Orthophosphate + NAD+ <=> 3-Phospho-D-glyceroyl phosphate + NADH + H+ (R01061, EC 1.2.1.12, 1.2.1.59). Catalysed by glyceraldehyde 3-phosphate dehydrogenase (phosphorylating): COO91_00217; glyceraldehyde-3-phosphate dehydrogenase (NAD(P)+) (phosphorylating): COO91_05459. Alternatively: D-Glyceraldehyde 3-phosphate + Orthophosphate + NADP+ <=> 3-Phospho-D-glyceroyl phosphate + NADPH + H+ (R01063, EC 1.2.1.59). Catalysed by glyceraldehyde-3-phosphate dehydrogenase (NAD(P)+) (phosphorylating): COO91_05459.
(4) D-Glyceraldehyde 3-phosphate <=> Glycerone phosphate (R01015, EC 5.3.1.1). Catalysed by triosephosphate isomerase (TIM): COO91_06512.
(5) D-Glyceraldehyde 3-phosphate + Glycerone phosphate => D-Fructose 1,6-bisphosphate. D-Fructose 1,6-bisphosphate <=> Glycerone phosphate + D-Glyceraldehyde 3-phosphate (R01068, EC 4.1.2.13). Catalysed by fructose-bisphosphate aldolase, class II: COO91_03022; fructose-bisphosphate aldolase, class I: COO91_07008.
(6) D-Fructose 1,6-bisphosphate => D-Fructose 6-phosphate. D-Fructose 1,6-bisphosphate + H2O <=> D-Fructose 6-phosphate + Orthophosphate (R00762, EC 3.1.3.11). Catalysed by fructose-1,6-bisphosphatase I: COO91_04287; fructose-1,6-bisphosphatase II / sedoheptulose-1,7-bisphosphatase: COO91_04476.
(7) D-Fructose 6-phosphate + D-Glyceraldehyde 3-phosphate <=> D-Erythrose 4-phosphate + D-Xylulose 5-phosphate (R01067, EC 2.2.1.1). Catalysed by transketolase: COO91_06695.
(8) D-Erythrose 4-phosphate + Glycerone phosphate => Sedoheptulose 1,7-bisphosphate. Sedoheptulose 1,7-bisphosphate <=> Glycerone phosphate + D-Erythrose 4-phosphate (R01829, EC 4.1.2.13). Catalysed by fructose-bisphosphate aldolase, class II: COO91_03022; fructose-bisphosphate aldolase, class I: COO91_07008.
(9) From the product of step 7: D-Erythrose 4-phosphate + D-Fructose 6-phosphate => Sedoheptulose 7-phosphate + D-Glyceraldehyde 3-phosphate. Sedoheptulose 7-phosphate + D-Glyceraldehyde 3-phosphate <=> D-Erythrose 4-phosphate + D-Fructose 6-phosphate (R08575, EC 2.2.1.2). Catalysed by transaldolase: COO91_00219, COO91_04288, COO91_08514, COO91_08709.
(10) From the product of step 8: Sedoheptulose 1,7-bisphosphate => Sedoheptulose 7-phosphate. Sedoheptulose 1,7-bisphosphate + H2O <=> Sedoheptulose 7-phosphate + Orthophosphate (R01845, EC 3.1.3.11, 3.1.3.37). Catalysed by fructose-1,6-bisphosphatase II / sedoheptulose-1,7-bisphosphatase: COO91_04476.
(11) Sedoheptulose 7-phosphate + D-Glyceraldehyde 3-phosphate <=> D-Ribose 5-phosphate + D-Xylulose 5-phosphate (R01641, EC 2.2.1.1). Catalysed by transketolase: COO91_06695.
(12) D-Ribose 5-phosphate <=> D-Ribulose 5-phosphate (R01056, EC 5.3.1.6). Catalysed by ribose 5-phosphate isomerase A: COO91_03788.
(13) From the product of step 11: D-Xylulose 5-phosphate => D-Ribulose 5-phosphate. D-Ribulose 5-phosphate <=> D-Xylulose 5-phosphate (R01529, EC 5.1.3.1). Catalysed by ribulose-phosphate 3-epimerase: COO91_05909.
(14) D-Ribulose 5-phosphate => D-Ribulose 1,5-bisphosphate. ATP + D-Ribulose 5-phosphate <=> ADP + D-Ribulose 1,5-bisphosphate (R01523, EC 2.7.1.19). Catalysed by phosphoribulokinase: COO91_02535, COO91_04661.

CAM (Crassulacean acid metabolism), dark (module M00168, complete in this genome):
(1) Phosphoenolpyruvate + CO2 => Oxaloacetate. Orthophosphate + Oxaloacetate <=> H2O + Phosphoenolpyruvate + CO2 (R00345, EC 4.1.1.31). Catalysed by phosphoenolpyruvate carboxylase: COO91_02470.
(2) Oxaloacetate => (S)-Malate. (S)-Malate + NAD+ <=> Oxaloacetate + NADH + H+ (R00342, EC 1.1.1.37). Catalysed by malate dehydrogenase: COO91_04456.

Modules complete in this genome:
CAM (Crassulacean acid metabolism), dark (M00168)
Reductive pentose phosphate cycle (Calvin cycle) (M00165)
